Ligand: col14a1
Organism: Xenopus tropicalis

Receptors in cell-cell communication lists:
- cd44: listed by ConnectomeDB2025; inferred from the human pair; PMID 8986622